One subsystem of EMBL GEMs Marinospirillum celere DSM 18438, a genome-scale metabolic model of Marinospirillum celere DSM 18438: 13 reactions and 14 genes.
The model file names no subsystems; reactions are grouped by the subsystem or pathway that their identifiers have in BiGG, VMH, KEGG or MetaCyc, so a group may be only a fragment of its pathway.

1. Allantoate amidinohydrolase  reversible, EC 3.5.3.4
   Allantoate + H2O <-> (-)-Ureidoglycolate + Urea  (cytosol)

2. Phosphoribosylpyrophosphate synthetase, EC 2.7.6.1
   ATP + Alpha-D-Ribose 5-phosphate <-> AMP + H+ + 5-Phospho-alpha-D-ribose 1-diphosphate  (cytosol)
   Genes: WP_091958894.1 or WP_091959837.1

3. ATP phosphoribosyltransferase, EC 2.4.2.17
   ATP + 5-Phospho-alpha-D-ribose 1-diphosphate -> Diphosphate + 1-(5-Phosphoribosyl)-ATP  (cytosol)
   Genes: WP_091960827.1

4. Phosphoribosyl-ATP pyrophosphatase, EC 3.6.1.31
   H2O + 1-(5-Phosphoribosyl)-ATP -> H+ + Diphosphate + 1-(5-Phosphoribosyl)-AMP  (cytosol)
   Genes: WP_091960026.1

5. Phosphoribosyl-AMP cyclohydrolase, EC 3.5.4.19
   H2O + 1-(5-Phosphoribosyl)-AMP -> 1-(5-Phosphoribosyl)-5-[(5-phosphoribosylamino)methylideneamino]imidazole-4-carboxamide  (cytosol)
   Genes: WP_091959353.1

6. 1-(5-phosphoribosyl)-5-[(5-phosphoribosylamino)methylideneamino)imidazole-4-carboxamide isomerase, EC 5.3.1.16
   1-(5-Phosphoribosyl)-5-[(5-phosphoribosylamino)methylideneamino]imidazole-4-carboxamide <-> 5-[(5-phospho-1-deoxyribulos-1-ylamino)methylideneamino]-1-(5-phosphoribosyl)imidazole-4-carboxamide  (cytosol)
   Genes: WP_091962108.1

7. Imidazole-glycerol-3-phosphate synthase, EC 4.1.3.-
   L-Glutamine + 5-[(5-phospho-1-deoxyribulos-1-ylamino)methylideneamino]-1-(5-phosphoribosyl)imidazole-4-carboxamide -> 5-Amino-1-(5-Phospho-D-ribosyl)imidazole-4-carboxamide + D-erythro-1-(Imidazol-4-yl)glycerol 3-phosphate + L-Glutamate + H+  (cytosol)
   Genes: WP_091962107.1 and WP_091962111.1

8. Imidazoleglycerol-phosphate dehydratase, EC 4.2.1.19
   D-erythro-1-(Imidazol-4-yl)glycerol 3-phosphate -> H2O + 3-(Imidazol-4-yl)-2-oxopropyl phosphate  (cytosol)
   Genes: WP_091962104.1

9. Histidinol-phosphate transaminase, EC 2.6.1.9
   L-Glutamate + 3-(Imidazol-4-yl)-2-oxopropyl phosphate -> 2-Oxoglutarate + L-Histidinol phosphate  (cytosol)
   Genes: WP_091959725.1

10. Histidinol-phosphatase, EC 3.1.3.15
   H2O + L-Histidinol phosphate -> L-Histidinol + Phosphate  (cytosol)
   Genes: WP_091959920.1 or WP_091963899.1

11. Histidinol dehydrogenase, EC 1.1.1.23
   H2O + L-Histidinol + 2 NAD+ -> 3 H+ + L-Histidine + 2 NADH  (cytosol)
   Genes: WP_091960830.1

12. Histidase r, EC 4.3.1.3
   L-Histidine -> Ammonium + Urocanate  (cytosol)
   Genes: WP_091957638.1

13. Urocanase, EC 4.2.1.49
   H2O + Urocanate -> 4-Imidazolone-5-propanoate  (cytosol)

Genes: WP_091960827.1, WP_091957638.1, WP_091960830.1, WP_091959920.1, WP_091963899.1, WP_091959725.1, WP_091962107.1, WP_091962111.1, WP_091962104.1, WP_091959353.1, WP_091960026.1, WP_091962108.1, WP_091958894.1, WP_091959837.1

Subsystem: Histidine metabolism